Organism: Nelumbo nucifera

Inferred computationally, by protein orthology, from the curated rice pathway; names of forms and residue numbers follow that pathway's proteins.

Steps (the source gives no order):

Step 1. TDR1-TIP2 complex formation
NNU_10476-RA + Homologues of TIP2 → TDR-TIP2 complex
Takes place in: nucleoplasm
Inhibitors (-): Homologues of EAT1
Where:
  Homologues of TIP2 = any of NNU_10969-RA, NNU_08469-RA
  TDR-TIP2 complex = complex of NNU_10476-RA, Homologues of TIP2
  Homologues of EAT1 = any of NNU_10969-RA, NNU_08469-RA

Step 2. Localization of CP1
Outputs: Homologues of CP1
Takes place in: extracellular region
Where:
  Homologues of CP1 = any of NNU_00107-RA, NNU_13627-RA

Step 3. Localization of DEX1
Outputs: NNU_03750-RA
Takes place in: endoplasmic reticulum membrane

Step 4. Localization of DPW
Outputs: Homologues of DPW
Takes place in: plastid
Where:
  Homologues of DPW = any of NNU_25346-RA, NNU_19063-RA, NNU_06040-RA, NNU_19066-RA

Participating genes (10): NNU_00107-RA, NNU_03750-RA, NNU_06040-RA, NNU_08469-RA, NNU_10476-RA, NNU_10969-RA, NNU_13627-RA, NNU_19063-RA, NNU_19066-RA, NNU_25346-RA

Name of the pathway: Anther and pollen development
Plant Reactome R-NNU-8986768; GO: anther development (GO:0048653)

Part of: Reproductive structure development